Organism: Acinetobacter parvus DSM 16617 = CIP 108168. Proteins placed by automatic annotation (unreviewed entries).

Sub-pathway: UDP from UMP (UMPK route)
Step 1 of 1: UMP kinase (EC 2.7.4.22). Genes: pyrH (F988_00455, N8RT79)
  UMP + ATP = UDP + ADP [RHEA:24400]

Sub-pathway: CTP from UDP
Step 2 of 2: CTP synthase (glutamine hydrolyzing) (EC 6.3.4.2). Genes: pyrG (F988_01366, N8RSJ2)
  UTP + L-glutamine + ATP + H2O = CTP + L-glutamate + ADP + phosphate + 2 H(+) [RHEA:26426]
  UTP + NH4(+) + ATP = CTP + ADP + phosphate + 2 H(+) [RHEA:16597]
  L-glutamine + H2O = L-glutamate + NH4(+) [RHEA:15889]

Pathway: CTP biosynthesis via de novo pathway (pyrimidine metabolism) in Acinetobacter parvus DSM 16617 = CIP 108168.
